Organism: Oryza meyeriana var. granulata. Proteins placed by automatic annotation (unreviewed entries).

Member: ribonucleoside-diphosphate reductase (EC 1.17.4.1). Genes: E2562_003578 (A0A6G1CNF2)
  a 2'-deoxyribonucleoside 5'-diphosphate + [thioredoxin]-disulfide + H2O = a ribonucleoside 5'-diphosphate + [thioredoxin]-dithiol [RHEA:23252]

Pathway: DNA replication (genetic information processing) in Oryza meyeriana var. granulata.
